Organism: Bradyrhizobium australiense. Proteins placed by automatic annotation (unreviewed entries).

Other members. Genes: HCN58_21715 (A0A7Y4GUK9), HCN58_27780 (A0A7Y4LY84)

Pathway: UDP-alpha-D-xylose biosynthesis (nucleotide-sugar biosynthesis) in Bradyrhizobium australiense.
